One subsystem of AGORA2 Bacteroides ovatus ERR1203959, a genome-scale metabolic model of Bacteroides ovatus ERR1203959, version 2.01: 12 reactions and 11 genes.

reaction | equation | compartment | EC | gene rule | PMID
3,4-Dihydroxy-2-butanone-4-phosphate synthase | D-ribulose 5-phosphate(2-) → 3,4-dihydroxy-2-butanone 4-phosphate + Formate + H+ | cytosol | 4.1.99.12 | ERR1203959.contigs.RAST.CDS.2529 and ERR1203959.contigs.RAST.CDS.2529 | -
riboflavin synthase | 4-(1-D-Ribitylamino)-5-aminouracil + 3,4-dihydroxy-2-butanone 4-phosphate → 6,7-Dimethyl-8-(1-D-ribityl)lumazine + 2 H2O + phosphate | cytosol | 2.5.1.9 | ERR1203959.contigs.RAST.CDS.2639 | -
riboflavin synthase | 2 6,7-Dimethyl-8-(1-D-ribityl)lumazine → 4-(1-D-Ribitylamino)-5-aminouracil + Riboflavin | cytosol | 2.5.1.9 | ERR1203959.contigs.RAST.CDS.909 | -
Riboflavin Kinase | ATP + Riboflavin → ADP + FMN + H+ | cytosol | 2.7.1.26 | ERR1203959.contigs.RAST.CDS.1209 and ERR1203959.contigs.RAST.CDS.1209 | -
FMN Adenylyltransferase | ATP + FMN + H+ → FAD + Diphosphate | cytosol | 2.7.7.2 | ERR1203959.contigs.RAST.CDS.1209 and ERR1203959.contigs.RAST.CDS.1209 | -
Ferroxidase | 4 Fe2+ + 4 H+ + O2 → 4 Fe3+ + 2 H2O | cytosol | 1.16.3.1 | ERR1203959.contigs.RAST.CDS.3293 | -
GTP cyclohydrolase II | GTP + 3 H2O → 2,5-Diamino-6-hydroxy-4-(5-phosphoribosylamino)-pyrimidine + Formate + 2 H+ + Diphosphate | cytosol | 3.5.4.25 | ERR1203959.contigs.RAST.CDS.2529 | -
diaminohydroxyphosphoribosylaminopyrimidine deaminase | 2,5-Diamino-6-hydroxy-4-(5-phosphoribosylamino)-pyrimidine + H2O + H+ → 5-Amino-6-(5-phosphoribosylamino)uracil + Ammonium | cytosol | 3.5.4.26 | ERR1203959.contigs.RAST.CDS.3034 and ERR1203959.contigs.RAST.CDS.3034 | -
5-amino-6-(5-phosphoribosylamino)uracil reductase | 5-Amino-6-(5-phosphoribosylamino)uracil + H+ + NADPH → 5-Amino-6-(5-phosphoribitylamino)uracil + NADP+ | cytosol | 1.1.1.193 | ERR1203959.contigs.RAST.CDS.3034 | -
pyrimidine phosphatase | 5-Amino-6-(5-phosphoribitylamino)uracil + H2O → 4-(1-D-Ribitylamino)-5-aminouracil + phosphate | cytosol | 3.1.3.- | - | -
GTP diphosphokinase | ATP + GTP → AMP + Guanosine 3-diphosphate 5-triphosphate + H+ | cytosol | 2.7.6.5 | ERR1203959.contigs.RAST.CDS.4688 or ERR1203959.contigs.RAST.CDS.5090 | -
5-Nucleotidase (dTMP) | H2O + NMN → phosphate + N-Ribosylnicotinamide | cytosol | 3.1.3.35, 3.1.3.5, 3.1.3.89 | ERR1203959.contigs.RAST.CDS.2217 or ERR1203959.contigs.RAST.CDS.2218 or ERR1203959.contigs.RAST.CDS.2336 | -

Genes: ERR1203959.contigs.RAST.CDS.3034, ERR1203959.contigs.RAST.CDS.2529, ERR1203959.contigs.RAST.CDS.3293, ERR1203959.contigs.RAST.CDS.1209, ERR1203959.contigs.RAST.CDS.4688, ERR1203959.contigs.RAST.CDS.5090, ERR1203959.contigs.RAST.CDS.2217, ERR1203959.contigs.RAST.CDS.2218, ERR1203959.contigs.RAST.CDS.2336, ERR1203959.contigs.RAST.CDS.2639, ERR1203959.contigs.RAST.CDS.909

Subsystem: Vitamin B2 metabolism